Isolated in Phascolarctos cinereus
Subsystem of 38626 (GEMsforTrophicLevels), a genome-scale metabolic model of Phascolarctos cinereus. It holds 144 reactions and 946 genes.

- fatty acid-ligands + PPARA => activation-ppara in the nucleus. HMR_0024, encoded by (NCOA2 and NCOA3 and CREBBP) or (SIN3A and NCOR2) or ((ENSPCIG00000005401 or ENSPCIG00000005834) and NCOR2 and TBL1XR1 and HDAC3) or ((ENSPCIG00000005401 or ENSPCIG00000005834) and SIN3A) or ((ENSPCIG00000005401 or ENSPCIG00000005834) and SIN3A and NCOR2 and HDAC3) or RXRA or SMARCD3 or PPARA or TAF1B or RORA or ANKRD1 or TGS1 or FHL2 or CARM1 or CHD9 or HELZ2 or SIN3B or NCOA1 or NR1D1 or NCOA6 or MED1 or ENSPCIG00000031512 or ENSPCIG00000031630 or ENSPCIG00000031748 or ENSPCIG00000032461 or ENSPCIG00000032559 or LOC110204034 or LOC110204625 or LOC110204630 or ENSPCIG00000033535 or LOC110204688 or ENSPCIG00000033815 or ENSPCIG00000034414 or LOC110204441 or ENSPCIG00000035248 or LOC110204734 or LOC110204036 or ENSPCIG00000036996 or ENSPCIG00000037459.
- cocaine + H2O => benzoate + ecgonine-methyl ester + H+ in the cytosol. Carboxylesterase (EC 3.1.1.1, 3.1.1.84, 3.1.1.56), encoded by LOC110207510 or ENSPCIG00000003782 or LOC110207506 or CES3 or LOC110207511 or ENSPCIG00000033949.
- ecgonine-methyl ester + H2O => ecgonine + H+ + methanol in the endoplasmic reticulum. HMR_8648 (EC 3.1.1.3), encoded by LOC110210136.
- 8-peroxy-docosahexaenoate + H+ <=> DHA + O2- in the cytosol. HMR_1404, no gene assigned. PMID 10694406.
- 7-peroxy-docosahexaenoate + H+ <=> DHA + O2- in the cytosol. HMR_1403, no gene assigned. PMID 10694406.
- DHA + O2- => 10-peroxy-docosahexaenoate + H+ in the cytosol. HMR_1405, no gene assigned. PMID 10694406.
- 10-peroxy-docosahexaenoate + ascorbate + O2 => 14-hydroperoxy-H4-neuroprostane + monodehydroascorbate in the cytosol. HMR_1415, no gene assigned. PMID 12088281, 10694406.
- 14-hydroperoxy-H4-neuroprostane + ascorbate <=> 14-hydroxy-E4-neuroprostane + dehydroascorbic acid + H2O in the cytosol. HMR_1428, no gene assigned. PMID 12088281, 10694406.
- 7-hydroperoxy-H4-neuroprostane + ascorbate <=> 7-hydroxy-E4-neuroprostane + dehydroascorbic acid + H2O in the cytosol. HMR_1420, no gene assigned. PMID 10694406, 12088281.
- 7-hydroperoxy-H4-neuroprostane + ascorbate <=> 7-hydroxy-D4-neuroprostane + dehydroascorbic acid + H2O in the cytosol. HMR_1421, no gene assigned. PMID 12088281, 10694406.
- 10-hydroperoxy-H4-neuroprostane + ascorbate <=> 10-hydroxy-E4-neuroprostane + dehydroascorbic acid + H2O in the cytosol. HMR_1422, no gene assigned. PMID 12088281, 10694406.
- 10-hydroperoxy-H4-neuroprostane + ascorbate <=> 10-hydroxy-D4-neuroprostane + dehydroascorbic acid + H2O in the cytosol. HMR_1423, no gene assigned. PMID 12088281, 10694406.
- 11-hydroperoxy-H4-neuroprostane + ascorbate <=> 11-hydroxy-E4-neuroprostane + dehydroascorbic acid + H2O in the cytosol. HMR_1424, no gene assigned. PMID 10694406, 12088281.
- 11-hydroperoxy-H4-neuroprostane + ascorbate <=> 11-hydroxy-D4-neuroprostane + dehydroascorbic acid + H2O in the cytosol. HMR_1425, no gene assigned. PMID 12088281, 10694406.
- 13-hydroperoxy-H4-neuroprostane + ascorbate <=> 13-hydroxy-E4-neuroprostane + dehydroascorbic acid + H2O in the cytosol. HMR_1426, no gene assigned. PMID 12088281, 10694406.
- 14-hydroperoxy-H4-neuroprostane + ascorbate <=> 14-hydroxy-D4-neuroprostane + dehydroascorbic acid + H2O in the cytosol. HMR_1429, no gene assigned. PMID 12088281, 10694406.
- 20-hydroperoxy-H4-neuroprostane + ascorbate <=> 20-hydroxy-D4-neuroprostane + dehydroascorbic acid + H2O in the cytosol. HMR_1432, no gene assigned. PMID 12088281, 10694406.
- 20-hydroperoxy-H4-neuroprostane + ascorbate <=> 20-hydroxy-E4-neuroprostane + dehydroascorbic acid + H2O in the cytosol. HMR_1433, no gene assigned. PMID 12088281, 10694406.
- dehydroascorbic acid + H2O + peptidylamidoglycolate <=> ascorbate + O2 + peptidylglycine in the cytosol. HMR_9542 (EC 1.14.17.3), encoded by PAM.
- 11-peroxy-docosahexaenoate + H+ <=> DHA + O2- in the cytosol. HMR_1406, no gene assigned. PMID 10694406.
- 14-peroxy-docosahexaenoate + H+ <=> DHA + O2- in the cytosol. HMR_1407, no gene assigned. PMID 10694406.
- 16-peroxy-docosahexaenoate + H+ <=> DHA + O2- in the cytosol. HMR_1408, no gene assigned. PMID 10694406.
- 17-peroxy-docosahexaenoate + H+ <=> DHA + O2- in the cytosol. HMR_1409, no gene assigned. PMID 10694406.
- 2 DHA + 3 O2 => 11-peroxy-docosahexaenoate + 4-hydroperoxy-H4-neuroprostane + H+ in the cytosol. HMR_1410, no gene assigned. PMID 12088281, 10694406.
- 4-hydroperoxy-H4-neuroprostane + 2 H+ <=> 4-hydroxy-D4-neuroprostane + H2O in the cytosol. HMR_1418, no gene assigned. PMID 12088281, 10694406.
- 4-hydroperoxy-H4-neuroprostane + 2 H+ <=> 4-hydroxy-E4-neuroprostane + H2O in the cytosol. HMR_1419, no gene assigned. PMID 12088281, 10694406.
- 2 DHA + 3 O2 => 11-peroxy-docosahexaenoate + 7-hydroperoxy-H4-neuroprostane + H+ in the cytosol. HMR_1411, no gene assigned. PMID 12088281, 10694406.
- 2 DHA + 3 O2 => 10-hydroperoxy-H4-neuroprostane + 14-peroxy-docosahexaenoate + H+ in the cytosol. HMR_1412, no gene assigned. PMID 12088281, 10694406.
- 2 DHA + 3 O2 => 11-hydroperoxy-H4-neuroprostane + 7-peroxy-docosahexaenoate + H+ in the cytosol. HMR_1413, no gene assigned. PMID 12088281, 10694406.
- 2 DHA + 3 O2 => 13-hydroperoxy-H4-neuroprostane + 17-peroxy-docosahexaenoate + H+ in the cytosol. HMR_1414, no gene assigned. PMID 12088281, 10694406.
- 13-hydroperoxy-H4-neuroprostane + 2 H+ <=> 13-hydroxy-D4-neuroprostane + H2O in the cytosol. HMR_1427, no gene assigned. PMID 12088281, 10694406.
- 2 DHA + 3 O2 => 14-peroxy-docosahexaenoate + 17-hydroperoxy-H4-neuroprostane + H+ in the cytosol. HMR_1416, no gene assigned. PMID 12088281, 10694406.
- 17-hydroperoxy-H4-neuroprostane + 2 H+ <=> 17-hydroxy-E4-neuroprostane + H2O in the cytosol. HMR_1430, no gene assigned. PMID 12088281, 10694406.
- 17-hydroperoxy-H4-neuroprostane + 2 H+ <=> 17-hydroxy-D4-neuroprostane + H2O in the cytosol. HMR_1431, no gene assigned. PMID 12088281, 10694406.
- 2 DHA + 3 O2 => 16-peroxy-docosahexaenoate + 20-hydroperoxy-H4-neuroprostane + H+ in the cytosol. HMR_1417, no gene assigned. PMID 12088281, 10694406.
- dextrin + H2O => dextrin(n-1) + glucose in the cytosol. HMR_9464 (EC 3.2.1.3, 3.2.1.10), encoded by SETD5 or SI or KANSL3 or SAP130 or EIF4EBP3 or ENSPCIG00000023404 or PRRT2 or ENSPCIG00000034141.
- H2O + isomaltose => 2 glucose in the extracellular. HMR_9465 (EC 3.2.1.10), encoded by SI. PMID 17194452.
- 1-deoxy-1-(N6-lysino)-D-fructose + ATP <=> ADP + fructoselysine-3-phosphate + H+ in the cytosol. HMR_9466 (EC 2.7.1.-), encoded by FAM20B or ENSPCIG00000011730 or ENSPCIG00000023153 or FGGY or NOL9. PMID 11016445.
- ADP + fructoseglycine-ketone-3-phosphate + H+ <=> ATP + fructoseglycine in the cytosol. HMR_9467 (EC 2.7.1.-), encoded by FAM20B or ENSPCIG00000011730 or ENSPCIG00000023153 or FGGY or NOL9. PMID 11016445.
- H2O + neurotensin => neurotensin 1-10 + neurotensin 11-13 in the cytosol. HMR_9468 (EC 3.4.24.16), encoded by NLN. PMID 11284698, 9257187, 8869556.
- dynorphin A-(1-8) + H2O => dynorphin A-(1-5) + dynorphin A-(6-8) in the cytosol. HMR_9469 (EC 3.4.24.15), encoded by THOP1. PMID 11284698, 8373360.
- H+ + L-sorbose + NADH <=> L-iditol + NAD+ in the cytosol. HMR_9470 (EC 1.1.1.14), encoded by LOC110218805 or SORD. PMID 6870831.
- 2,3-cyclic-UMP + H2O => 3-UMP + H+ in the cytosol. HMR_9471 (EC 3.1.4.37), encoded by CNP. PMID 12225906.
- H2O + neuromedin B => neuromedin B(1-3) + neuromedin B(4-10) in the cytosol. HMR_9472 (EC 3.4.14.9), encoded by TPP1. PMID 12038963.
- H2O + neuromedin N => leucine + neuromedin N(1-4) in the cytosol. HMR_9473 (EC 3.4.17.1, 3.4.17.5), encoded by CPA3 or CPA6 or LOC110219171 or LOC110219194. PMID 1309362.
- hippurate + SAM => H+ + O-methylhippurate + SAH in the cytosol. HMR_9474 (EC 2.1.1.6), encoded by COMT or LRRC51 or TOMT. PMID 4436409.
- H2O + TRH => 5-oxoproline + histidyl-prolinamide in the cytosol. HMR_9476 (EC 3.4.19.6), encoded by TRHDE. PMID 10491199.
- H2O + N-acetyl-seryl-aspartyl-lysyl-proline => lysyl-proline + N-acetyl-seryl-aspartate in the cytosol. HMR_9477 (EC 3.4.15.1), encoded by ENSPCIG00000032484. PMID 11244003.
- beta-casomorphin + H2O => beta-casomorphin (1-6) + isoleucine in the cytosol. HMR_9478 (EC 3.4.15.-), encoded by ACE2. PMID 10969042, 11815627.
- H2O + neocasomorphin => isoleucine + neocasomorphin (1-5) in the cytosol. HMR_9479 (EC 3.4.15.-), encoded by ACE2. PMID 10969042, 11815627.
- apelin-13 + H2O => apelin-(1-12) + phenylalanine in the cytosol. HMR_9480 (EC 3.4.15.-), encoded by ACE2. PMID 11815627, 10969042, 11384769.
- H2O + kinetensin => kinetensin 1-8 + leucine in the cytosol. HMR_9482 (EC 3.4.17.1, 3.4.17.5), encoded by CPA3 or CPA6 or LOC110219171 or LOC110219194. PMID 1800960.
- H2O + P1,P4-bis(5-guanosyl)-tetraphosphate => GMP + GTP + 2 H+ in the cytosol. HMR_9484 (EC 3.6.1.17), encoded by NUDT2.
- chitin + H2O => chitin(n-1) + N-acetylglucosamine in the cytosol. HMR_9485 (EC 3.2.1.14), encoded by CHI3L1 or CHIT1 or CHIA or MANSC1.
- glycoprotein-N-acetyl-D-glucosaminyl-phospho-D-mannose + H2O <=> glycoprotein-phospho-D-mannose + N-acetylglucosamine in the cytosol. HMR_9548 (EC 3.1.4.45), encoded by NAGPA.
- (ADP-D-ribosyl)n+1-acceptor + NAD+ <=> (ADP-D-ribosyl)n-acceptor + H+ + nicotinamide in the cytosol. HMR_9487 (EC 2.4.2.30), encoded by (TNKS and TNKS2) or PARP9 or TIPARP or PARP1 or PARP14 or PARP6 or PARP12 or ENSPCIG00000017800 or PARP3 or ZC3HAV1 or PARP8 or PARP2 or PARP16 or PARP11.
- H2O + ubiquitin C terminal thiolester => H+ + thiol + ubiquitin in the cytosol. HMR_9490 (EC 3.1.2.15), encoded by USP45 or USP22 or USP5 or USP15 or USP3 or USP38 or USP36 or USP9X or ENSPCIG00000010063 or USP28 or USP35 or USP4 or USP32 or USP10 or USP16 or USP46 or USP37 or CYLD or USP24 or USP19 or USP1 or USP21 or USP12 or USP2 or USP30 or USP25 or STAMBP or USP33 or USP13 or USP20 or PAN2 or USP47 or USP7 or USP8 or USP49 or USP48 or USP31 or USP14 or USP34 or OTUD5 or USP44 or USP11 or STAMBPL1 or USP42 or USP18 or USP43.
- [protein]-L-lysine + ATP + ubiquitin => [protein]-N-ubiquityllysine + AMP + PPi in the cytosol. HMR_9491 (EC 6.3.2.19), encoded by (RNF20 and RNF40) or (UBA2 and SAE1) or (RNF2 and RING1) or RNF19A or ENSPCIG00000000246 or ENSPCIG00000000361 or UBE2T or UBE2N or CBLC or UBE2Q2 or UBA6 or UBE2O or WWP1 or SH3RF3 or TRIM33 or MARCHF11 or RNF130 or UBR7 or UBE2G1 or CBLL1 or ENSPCIG00000005129 or ENSPCIG00000005357 or SIAH2 or HLTF or CDC34 or ENSPCIG00000006083 or RNF126 or MID1 or UBE2H or SYVN1 or UBE3A or UBR5 or RCHY1 or RNF128 or RAG1 or ENSPCIG00000007531 or MIB2 or UBE2J2 or UBR4 or BIRC6 or TRIM32 or ENSPCIG00000009049 or ENSPCIG00000009220 or UBR2 or LOC110204089 or UHRF2 or RNF144A or UBE3B or MUL1 or UBA3 or ENSPCIG00000010434 or HECW2 or RFWD3 or ZNRF1 or RNF31 or NEDD4L or SHPRH or UBE2E3 or UBE2QL1 or TRIM63 or RNF115 or UBE4A or RNF152 or ENSPCIG00000012166 or SH3RF1 or LRSAM1 or UHRF1 or RNF8 or ENSPCIG00000012819 or MARCHF10 or UBE2W or UBE2S or ENSPCIG00000013237 or LOC110203736 or UBE2Z or NHLRC1 or NEURL1B or HERC3 or RBBP6 or HACE1 or HERC4 or COP1 or ENSPCIG00000015269 or LOC110194427 or MARCHF1 or ENSPCIG00000015435 or ENSPCIG00000015504 or UBE2I or UBE2D2 or RNF25 or RNF149 or RNF138 or RNF125 or HECTD2 or HERC2 or ENSPCIG00000017002 or RNF103 or HECW1 or MARCHF5 or RNF144B or UBR1 or MYCBP2 or MARCHF7 or UBE4B or RNF5 or ZSWIM2 or RNF167 or UBE2D4 or SMURF2 or MYLIP or SMURF1 or ENSPCIG00000019683 or MIB1 or MARCHF2 or NRF1 or SIAH1 or STUB1 or RNF185 or UBA7 or RNF123 or UBE2Q1 or UBE2B or ZNRF2 or CBLB or RNF19B or MARCHF4 or CBL or BARD1 or MARCHF8 or ENSPCIG00000022936 or MARCHF9 or HECTD1 or ENSPCIG00000023933 or ENSPCIG00000024440 or RNF41 or RNF133 or RAD18 or NEDD4 or MARCHF6 or RNF146 or TRAF7 or RNF139 or UBE2E1 or MGRN1 or UBE2M or CHFR or AMFR or UBE2K or HECTD3 or UBE3C or UBA1 or WWP2 or ITCH or RNF182 or UBR3 or UBE2D1 or UBE2A or UBE2R2 or TRIP12 or TOPORS or CNOT4 or RNF180 or RNF14 or PJA2 or FANCL or SH3RF2 or ENSPCIG00000030735 or MKRN2 or UBE2G2 or ENSPCIG00000032112 or RNF216 or NEURL1 or HERC1 or UBE2L6 or ENSPCIG00000034323 or LOC110204522 or ENSPCIG00000035413 or ENSPCIG00000035722 or UBE2U or CCNB1IP1 or UBE2F.
- peptidylproline-(omega=0) <=> peptidylproline-(omega=180) in the cytosol. HMR_9492 (EC 5.2.1.8), encoded by (PPIL1 and PPIE and PPWD1) or PPIF or ENSPCIG00000005884 or PPIL6 or FKBP14 or FKBP2 or PPIH or FKBP10 or FKBP8 or NKTR or FKBP9 or FKBP5 or PPIB or FKBP1B or FKBP4 or FKBP6 or ENSPCIG00000023798 or FKBP7 or PPIL4 or PPIL2 or PIN4 or PPIC or PPIG or FKBP3 or CWC27 or ENSPCIG00000030623 or PIN1 or ENSPCIG00000035810 or FKBP11.
- CoA + H+ + histone-N6-acetyl-L-lysine <=> acetyl-CoA + histone-L-lysine in the cytosol. HMR_9495 (EC 2.3.1.48), encoded by (NCOA3 and CREBBP) or CLOCK or OGA or CDYL or KAT7 or KAT5 or KAT8 or KAT2B or KAT6A or GTF3C4 or KAT2A or ELP3 or KAT6B or NCOA1 or EP300 or HAT1.
- acetanilide + CoA <=> acetyl-CoA + aniline in the cytosol. HMR_9527 (EC 2.3.1.5), encoded by ENSPCIG00000036337.
- [protein]-L-glutamine + alkylamine => [protein]-N5-alkylglutamine + NH4+ in the cytosol. HMR_9496 (EC 2.3.2.13), encoded by TGM3 or F13A1 or TGM6 or TGM1 or TGM7 or TGM5 or TGM2 or F13B.
- H2O + S-palmitoylprotein => [protein]-L-cysteine + H+ + palmitate in the cytosol. HMR_9499 (EC 3.1.2.22), encoded by PPT2 or PPT1.
- [protein]-L-cysteine + DNA containing 6-O-methylguanine <=> [protein]-S-methyl-L-cysteine + DNA containing guanine in the cytosol. HMR_9498 (EC 2.1.1.63), encoded by MGMT.
- [protein]-L-isoaspartate-methyl ester + H+ + SAH <=> [protein]-L-isoaspartate + SAM in the cytosol. HMR_9500 (EC 2.1.1.77), encoded by PCMT1.
- 2 ferrocytochrome C + H+ + NADP+ <=> 2 ferricytochrome C + NADPH in the cytosol. HMR_9501 (EC 1.6.2.4), encoded by POR.
- H2O + oxytocin => glycinamide + H+ + oxytocin 1-8 in the cytosol. HMR_9502 (EC 3.4.21.26), encoded by PREP.
- ATP + rhodopsin => ADP + phosphorhodopsin in the cytosol. HMR_9503 (EC 2.7.11.14), encoded by GRK1 or GRK7.
- 6-methylmercaptopurine + H+ + SAH <=> SAM + thiopurine in the cytosol. HMR_9504 (EC 2.1.1.67), encoded by TPMT.
- ADP + alpha tubulin + H+ + Pi <=> ATP + detyrosinated alpha-tubulin + tyrosine in the cytosol. HMR_9505 (EC 6.3.2.25), encoded by BRPF1 or ENSPCIG00000010563 or TTL.
- 3-phosphopolynucleotide + H2O => Pi + polynucleotide in the cytosol. HMR_9506 (EC 3.1.3.32), encoded by PNKP.
- 5-phosphopolynucleotide + H2O => Pi + polynucleotide in the cytosol. HMR_9507 (EC 3.1.3.33), encoded by RNGTT.
- (5)ppPur-mRNA + GTP <=> G(5)pppR-RNA + PPi in the cytosol. HMR_9508 (EC 2.7.7.50), encoded by RNGTT.
- G(5)pppR-RNA + SAM <=> m7G(5')pppR-RNA + SAH in the cytosol. HMR_9509 (EC 2.1.1.56), encoded by RNMT.
- H+ + m7G(5')pppRm-RNA (mRNA containing a 2'-O-methylpurine cap) + SAH <=> m7G(5')pppR-RNA + SAM in the cytosol. HMR_9510 (EC 2.1.1.57), encoded by CMTR1.
- H+ + m7G(5')pppm6Am (mRNA containing an N6,2'-O-dimethyladenosine cap) + SAH <=> m7G(5')pppAm + SAM in the cytosol. HMR_9511 (EC 2.1.1.62), encoded by METTL3.
- CoA + N-tetradecanoylglycylpeptide <=> glycylpeptide + myristoyl-CoA in the cytosol. HMR_9512 (EC 2.3.1.97), encoded by NMT2 or NMT1.
- H2O + NG,NG-dimethyl-L-arginine => citrulline + dimethylamine in the cytosol. HMR_9513 (EC 3.5.3.18), encoded by DDAH1 or DDAH2.
- NADPH + O2 + trimethylamine => H2O + NADP+ + trimethylamine-N-oxide in the cytosol. HMR_9514 (EC 1.14.13.8), encoded by FMO5 or ENSPCIG00000007648 or ENSPCIG00000007676 or FMO3 or ENSPCIG00000029823 or LOC110196978.
- H2O + N-acetyl-O-acetylneuraminate => acetate + N-acetylneuraminate in the cytosol. HMR_9515 (EC 3.1.1.53), encoded by SIAE.
- guanine + tRNA-queuine <=> queuine + tRNA-guanine in the cytosol. HMR_9518 (EC 2.4.2.29), encoded by QTRT1 or QTRT2.
- H+ + SAH + tRNA containing N2-methylguanine <=> SAM + tRNA-guanine in the cytosol. HMR_9519 (EC 2.1.1.214, 2.1.1.215, 2.1.1.216), encoded by TRMT1L or TRMT1 or TRMT11.
- SAH + tRNA containing N7-methylguanine <=> SAM + tRNA-guanine in the cytosol. HMR_9520 (EC 2.1.1.33), encoded by METTL1.
- H+ + SAH + tRNA containing 5-methylaminomethyl-2-thiouridylate <=> SAM + tRNA containing 5-aminomethyl-2-thiouridine in the cytosol. HMR_9521 (EC 2.8.1.-), encoded by TRMU.
- H2O + N-substituted aminoacyl tRNA => N-substituted amino acid + tRNA in the cytosol. HMR_9522 (EC 3.1.1.29), encoded by MRPL58 or PTRH2 or PTRH1.
- PPi + tRNA containing 6-isopentenyladenosine <=> dimethylallyl-PP + tRNA in the cytosol. HMR_9523 (EC 2.5.1.75), encoded by TRIT1.
- tRNA-pseudouridine <=> tRNA-uridine in the cytosol. HMR_9524 (EC 5.4.99.12), encoded by PUS1.
- [beta-adrenergic-receptor] + ATP + H+ => ADP + phospho-[beta adrenergic receptor] in the cytosol. HMR_9528 (EC 2.7.11.15), encoded by GRK3 or GRK2.
- H2O + N-acetylmuramoyl-ala => alanine + N-acetylmuramate in the cytosol. HMR_9529 (EC 3.5.1.28), encoded by PGLYRP2 or PGLYRP1 or LOC110212096.
- H2O + D-alanyl-D-alanine <=> 2 alanine in the cytosol. Hydrolysis of Alanylalanine, encoded by CNDP2 or CNDP1. PMID 6993048, 4919261, 20178671, 12473676.
- H2O + N4-(acetyl-beta-D-glucosaminyl)asparagine => aspartate + H+ + N-acetyl-beta-D-glucosaminylamine in the cytosol. HMR_9530 (EC 3.5.1.26), encoded by AGA.
- 4-N-(n-acetyl-D-glucosaminyl)-protein + H2O => N-acetyl-beta-D-glucosaminylamine + peptide-L-aspartate in the cytosol. HMR_9531 (EC 3.5.1.52), encoded by NGLY1.
- AKG + O2 + peptide-L-aspartate => CO2 + peptide-3-hydroxy-L-aspartate + succinate in the cytosol. HMR_9532 (EC 1.14.11.16), encoded by ASPH or HIF1AN.
- 3-methyl-2-oxobutanoate-dehydrogenase-phosphate + ADP <=> 3-methyl-2-oxobutanoate-dehydrogenase + ATP + H+ in the cytosol. HMR_9535 (EC 2.7.11.4), encoded by BCKDK.
- H2O + sn-glycero-3-phospho-1-inositol => glycerol + H+ + inositol-1-phosphate in the cytosol. HMR_9536 (EC 3.1.4.43), encoded by ANXA3 or GDPD2.
- H2O + sn-glycero-3-phospho-1-inositol => H+ + inositol + sn-glycerol-3-phosphate in the cytosol. HMR_9537 (EC 3.1.4.44), encoded by GDE1.
- H+ + NADH + vitamin K <=> NAD+ + reduced vitamin K in the cytosol. HMR_9538 (EC 1.6.5.2, 1.10.99.2), encoded by NQO1 or LOC110201160 or LOC110201147.
- H+ + L-arginyl-protein + tRNA(arg) <=> [protein] + L-arginyl-tRNA(arg) in the cytosol. HMR_9541 (EC 2.3.2.8), encoded by ATE1.
- [protein] + ATP => ADP + phosphoprotein in the cytosol. HMR_9577 (EC 2.7.11.1, 2.7.11.8, 2.7.11.9, 2.7.11.10, 2.7.11.11, 2.7.11.12, 2.7.11.13, 2.7.11.17, 2.7.11.21, 2.7.11.22, 2.7.11.24, 2.7.11.25, 2.7.11.30, 2.7.12.1, 2.7.12.2), encoded by (TGFBR1 and TGFBR2) or (IKBKB and CHUK) or (TRPM6 and TRPM7) or (CSNK2A2 and CSNK2A1) or (CDK8 and CDK19) or (RAF1 and BRAF) or STK3 or IKBKE or TAOK3 or CDK7 or RPS6KA2 or DYRK3 or MAP2K3 or MAPKAPK2 or AURKB or CAMK1 or PAK3 or TSSK2 or SMG1 or MAP3K13 or TLK1 or ENSPCIG00000002539 or ENSPCIG00000002737 or ENSPCIG00000002846 or PRKG1 or PSKH2 or MYLK4 or CDK13 or PKN2 or DAPK1 or ACVR1C or ACVR1 or MAPK9 or PRKAR2B or DSTYK or NUAK2 or LOC110197383 or BUB1 or MAPK6 or PRKAB2 or TNIK or ERN1 or ENSPCIG00000005802 or STK25 or CLK3 or WEE1 or ULK1 or ENSPCIG00000006133 or CDK5 or ULK3 or MAP2K2 or CDC42BPA or CAMK1D or AMHR2 or MAP3K12 or MAP2K1 or ACVR2A or AKT3 or PRKAR1A or CDKL2 or LOC110216013 or CSNK2A2 or NEK3 or NEK5 or PRKD3 or RPS6KA3 or LOC110200664 or ENSPCIG00000007834 or STK31 or RPS6KA4 or CSNK2A1 or NEK9 or NEK11 or BMPR2 or CDK15 or SBK1 or MAP3K15 or PBK or CAMK2B or STK4 or ENSPCIG00000009414 or VRK3 or PINK1 or SPEG or LRRK1 or STK16 or MARK4 or MARK1 or PAK4 or STK17B or LRRK2 or BCR or EIF2AK2 or RIPK4 or ENSPCIG00000011236 or STK11 or MARK3 or CDC42BPB or PRKAA2 or MAPK4 or MOS or BMPR1A or MAP3K11 or PRKX or ACVRL1 or RIOK2 or MAP3K9 or PLK4 or GAK or RIOK1 or PIM1 or RPS6KA1 or TLK2 or PRKCG or ENSPCIG00000013077 or MKNK2 or MAP4K4 or VRK1 or ENSPCIG00000013274 or PRKACB or MAP3K1 or SRPK2 or STK10 or PRKAR1B or DCLK1 or BMPR1B or RIOK3 or ENSPCIG00000014044 or MAST1 or ULK2 or CDC7 or HUNK or STK26 or SGK2 or ULK4 or MELK or TAOK1 or CDC42BPG or CSNK1E or MAP3K14 or DYRK4 or LOC110199822 or PASK or MARK2 or PRKCB or STK36 or EIF2AK3 or IRAK1 or SRPK3 or PLK2 or STK17A or LIMK1 or PKMYT1 or MINK1 or DCLK2 or MAPKAPK5 or CDKL5 or ACVR2B or ENSPCIG00000017699 or MAP4K2 or MAST4 or SNRK or PRKCSH or NEK8 or AKT1 or CLK4 or MAP3K8 or RPS6KA6 or CSNK2B or ROCK2 or NEK4 or PAK2 or PRKCD or WHR1 or PRKCQ or ENSPCIG00000019005 or CIT or ENSPCIG00000019051 or STK35 or ENSPCIG00000019245 or MAP3K3 or CLK1 or MAP3K4 or MAP2K7 or STK32C or CSNK1A1 or PRKG2 or STK32A or CDK3 or OXSR1 or PRKCH or NEK6 or PRKDC or AKT2 or MAP3K10 or MAP4K1 or RPS6KA5 or SRPK1 or MAPK14 or MAPK13 or STK38 or CAMKK1 or CDK1 or WNK4 or UHMK1 or TESK1 or CLK2 or PPP2CA or RPS6KB1 or IRAK2 or RIPK1 or PRKAR2A or MAP3K20 or DYRK1A or TSSK3 or CDKL4 or MAP4K3 or DMPK or HIPK1 or HIPK2 or MAPKAPK3 or BUB1B or MAP2K5 or MAP3K7 or PRP4K or CHEK1 or NLK or CDK4 or SIK3 or NEK1 or WNK3 or STK32B or PRKD1 or SLK or CDK2 or TTK or CDK10 or MAP3K6 or WNK2 or ENSPCIG00000025059 or TAOK2 or MOK or MAPK3 or EIF2AK4 or DAPK3 or LATS1 or PRKD2 or BMP2K or PRKCI or STK24 or LIMK2 or HIPK3 or MAPK1 or PIM3 or ILK or TAF1 or CAMKK2 or ERN2 or PLK1 or SGK3 or ENSPCIG00000026932 or PAK5 or MAPK8 or ROCK1 or MAK or CDK17 or MAST3 or CERT1 or CASK or AURKA or BRSK2 or WNK1 or MAST2 or TESK2 or PLK3 or SIK2 or PRKAA1 or PIM2 or PIK3R4 or CDK20 or CAMK2A or RIPK2 or PSKH1 or CSNK1D or MAP3K5 or CAMK1G or STK39 or CDK12 or PRKAG2 or CAMK2G or ENSPCIG00000028714 or MAP2K4 or CDK16 or ARAF or CHEK2 or DYRK2 or PRKCZ or MAPK7 or MASTL or MYO3A or ENSPCIG00000029457 or LMTK1 or TBK1 or MAP3K21 or MAP4K5 or PKN1 or RPS6KC1 or VRK2 or PKN3 or CDK18 or EIF2AK1 or CSNK1G2 or IRAK3 or MAPK10 or CDK6 or CSNK1G1 or PRKCA or ENSPCIG00000031061 or NUAK1 or MAP2K6 or MYO3B or ENSPCIG00000031577 or CDK14 or CAMK4 or ENSPCIG00000032191 or ENSPCIG00000032522 or ENSPCIG00000032614 or ENSPCIG00000032748 or ENSPCIG00000032961 or DYRK1B or PAK6 or ENSPCIG00000033835 or MAPK11 or ENSPCIG00000034196 or RPS6KB2 or ENSPCIG00000034364 or LOC110208905 or ACVR1B or CILK1 or ENSPCIG00000035017 or ENSPCIG00000035075 or NEK7 or ENSPCIG00000035939 or ENSPCIG00000036450 or IRAK4 or ENSPCIG00000036837 or ENSPCIG00000036873 or ENSPCIG00000037171.
- H2O + phosphoprotein => [protein] + H+ + Pi in the cytosol. HMR_9578 (EC 3.1.3.16), encoded by (PPP3R1 and PPP3CA) or (ENSPCIG00000010845 and PPP2CB and PPP2R1A) or PHLPP2 or CTDP1 or ILKAP or PPP3CC or PPP5C or DUSP10 or PPM1B or PPEF2 or PPP1R1A or ENSPCIG00000007318 or SSU72 or ENSPCIG00000008215 or PPP2R2B or EPM2A or PHLPP1 or PPP1CB or CDKN3 or DUSP5 or PPM1D or PPM1G or DUSP1 or PPM1K or RPAP2 or ENSPCIG00000013848 or UBLCP1 or ENSPCIG00000014109 or ENSPCIG00000014480 or DUSP4 or PPP3CB or DUSP19 or PPM1E or DUSP12 or PTPMT1 or PPP1R3C or CTDSPL or PPEF1 or DUSP9 or DUSP14 or DUSP28 or PPP6C or CTDSP1 or PPM1A or PPP2R1A or CTDSP2 or SSH1 or DUSP11 or DUSP8 or DUSP2 or ENSPCIG00000023998 or DUSP29 or ENSPCIG00000024598 or PPP4C or PPM1F or PPP1CA or ENSPCIG00000027007 or DUSP23 or SSH3 or PPP1R3A or PPP2R1B or DUSP26 or PPP2R2C or DUSP16 or STYXL2 or ENSPCIG00000030400 or LOC110217029 or ENSPCIG00000031420 or DUSP6 or SSH2 or LOC110197553 or PPP1R1B or DUSP22.
- L-glutaminyl-peptide => 5-oxoprolyl-peptide + NH3 in the cytosol. HMR_9543 (EC 2.3.2.5), encoded by ENSPCIG00000002569 or QPCT.
- H2O + oxidized thioredoxin + peptide-L-methionine <=> peptide-L-methionine-(S)-S-oxide + thioredoxin in the cytosol. HMR_9544 (EC 1.8.4.11), encoded by MSRA.
- H2O + O2 + peptidyl-L-lysyl-peptide => H2O2 + NH4+ + peptidyl-allysyl-peptide in the cytosol. HMR_9545 (EC 1.4.3.13), encoded by LOXL2 or LOX.
- AMP + PPi + RNA-terminal-2,3-cyclic-phosphate <=> ATP + RNA-3-terminal-phosphate in the cytosol. HMR_9546 (EC 6.5.1.4), encoded by RCL1 or RTCA.
- lysosomal-enzyme-D-mannose + UDP-N-acetylglucosamine <=> lysosomal-enzyme-N-acetyl-D-glucosaminyl-phospho-D-mannose + UMP in the cytosol. HMR_9547 (EC 2.7.8.17), encoded by GNPTAB.
- H+ + peptide-2-[3-carboxy-3-(methylammonio)propyl]-L-histidine + SAH <=> peptide-2-(3-carboxy-3-aminopropyl)-L-histidine + SAM in the cytosol. HMR_9549 (EC 2.1.1.98), encoded by DPH5.
- 2 [methionine synthase]-cob(II)alamin + NADPH + 2 SAM <=> 2 [methionine synthase]-methylcob(I)alamin + H+ + NADP+ + 2 SAH in the cytosol. HMR_9550 (EC 1.16.1.8), encoded by MTRR.
- formyl-L-methionyl-peptide + H2O => formate + H+ + methionyl-peptide in the cytosol. HMR_9551 (EC 3.5.1.88), encoded by ENSPCIG00000012762.
- diphospho-myo-inositol-polyphosphate + H2O => H+ + myo-inositol-polyphosphate + Pi in the cytosol. HMR_9552 (EC 3.6.1.52), encoded by NUDT4 or ENSPCIG00000005393 or NUDT3.
- AKG + O2 + procollagen-L-lysine => CO2 + procollagen-5-hydroxy-L-lysine + succinate in the cytosol. HMR_9553 (EC 1.14.11.4), encoded by PLOD2 or PLOD3 or PLOD1.
- GTP + L-hydroxylysine <=> GDP + 5-Phosphonooxy-L-lysine in the cytosol. GTP:5-Hydroxy-L-Lysine O-Phosphotransferase (EC 2.7.1.81), encoded by HYKK.
- H2O + 5-Phosphonooxy-L-lysine => 2-aminoadipate 6-semialdehyde + H+ + NH3 + Pi in the cytosol. 5-Phosphonooxy-L-Lysine Phospho-Lyase (EC 4.2.3.134), encoded by PHYKPL.
- 3-(acyloxy)acyl group of bacterial toxin + 2 H2O => 3-hydroxyacyl group of bacterial toxin + 2 H+ + 2 fatty acid pool in the cytosol. HMR_9554 (EC 3.1.1.77), encoded by AOAH.
- cis-beta-D-glucosyl-2-hydroxycinnamate + H2O => cis-2-hydroxycinnamate + glucose + H+ in the cytosol. HMR_9555 (EC 3.2.1.21), encoded by LOC110212514.
- H2O + lactose-6-phosphate => lactose + Pi in the extracellular. HMR_9556 (EC 3.2.1.23), encoded by GLB1L and GLB1 and LCT. PMID 3109378.
- H+ + N-acetyl-L-glutamate-5-phosphate + NADPH => N-acetyl-L-glutamate 5-semialdehyde + NADP+ + Pi in the mitochondria. HMR_9557 (EC 1.2.1.41), encoded by ALDH18A1.
- 2-phosphoglycolate + H2O => glycolate + Pi in the cytosol. HMR_9558 (EC 3.1.3.18), encoded by PGP.
- CTP + H+ + N-trimethyl-2-aminoethylphosphonate => CMP-N-trimethyl-2-aminoethylphosphonate + PPi in the cytosol. HMR_9559 (EC 2.7.7.15), encoded by PCYT1A or PCYT1B.
- 2-aminoethylphosphonate + CTP + H+ => CMP-2-aminoethylphosphonate + PPi in the cytosol. HMR_9560 (EC 2.7.7.14), encoded by PCYT2.
- H2O + retinyl palmitate => H+ + palmitate + retinol in the extracellular. HMR 9561, encoded by CLPS. PMID 10769148, 8017323.
- N-methylputrescine + O2 => 1-methylpyrrolinium + H+ + H2O2 + NH3 in the cytosol. HMR_9562 (EC 1.4.3.6, 1.4.3.21, 1.4.3.22), encoded by AOC1 or AOC3 or ENSPCIG00000021493.
- H2O + NAD+ + perillyl aldehyde => 2 H+ + NADH + perillic acid in the cytosol. HMR_9563 (EC 1.2.1.3), encoded by ALDH7A1 or ENSPCIG00000006739 or ALDH2 or ALDH3A2 or ALDH9A1.
- H2O + NAD+ + perillyl aldehyde => 2 H+ + NADH + perillic acid in the mitochondria. HMR_9564 (EC 1.2.1.4, 1.2.1.5), encoded by ALDH7A1 or ENSPCIG00000006739 or ALDH2.
- H2O + trans-2-methyl-5-isopropylhexa-2,5-dienoyl-CoA => 3-hydroxy-2,6-dimethyl-5-methylene-heptanoyl-CoA in the mitochondria. HMR_9565 (EC 4.2.1.18), encoded by AUH.
- H2O + trans-2-methyl-5-isopropylhexa-2,5-dienoyl-CoA => 3-hydroxy-2,6-dimethyl-5-methylene-heptanoyl-CoA in the peroxisome. HMR_9566 (EC 5.3.3.-, 5.3.3.8), encoded by ECH1 or EHHADH.
- cis-2-methyl-5-isopropylhexa-2,5-dienoyl-CoA + H2O => 3-hydroxy-2,6-dimethyl-5-methylene-heptanoyl-CoA in the mitochondria. HMR_9567 (EC 4.2.1.18), encoded by AUH.
- cis-2-methyl-5-isopropylhexa-2,5-dienoyl-CoA + H2O => 3-hydroxy-2,6-dimethyl-5-methylene-heptanoyl-CoA in the peroxisome. HMR_9568, encoded by ECH1 or EHHADH.
- H2O + P1,P4-bis(5-adenosyl)-tetraphosphate => AMP + ATP + 2 H+ in the cytosol. HMR_9570 (EC 3.6.1.17), encoded by NUDT2.
- gamma-glutamyl-beta-cyanoalanine + H2O => glutamate + H+ + L-3-cyanoalanine in the extracellular. HMR_9571 (EC 2.3.2.2), encoded by GGT5 or LOC110201755 or GGT6 or GGT7. PMID 1968061.
- glutamate + 2 H+ + L-3-cyanoalanine => CO2 + gamma-glutamyl-3-aminopropiononitrile + H2O in the extracellular. HMR_9572 (EC 2.3.2.2), encoded by GGT5 or LOC110201755 or GGT6 or GGT7. PMID 1968061.
- 4-hydroxy-all-trans-retinyl-acetate + UDP-glucuronate => H+ + rac-4-hydroxy-4-O-(beta-D-glucuronide)-all-trans-retinyl-acetate + UDP in the cytosol. HMR_9573 (EC 2.4.1.17), encoded by LOC110198831. PMID 10702251.
- 4-hydroxy-all-trans-retinyl-acetate + UDP-glucuronate => H+ + rac-4-hydroxy-4-O-(beta-D-glucuronide)-all-trans-retinyl-acetate + UDP in the endoplasmic reticulum. HMR_9574 (EC 2.4.1.17), encoded by LOC110198831. PMID 10702251.
- 5-methyltetrahydropteroyltri-L-glutamate + selenohomocysteine => selenomethionine + tetrahydropteroyltri-L-glutamate in the cytosol. HMR_9575 (EC 2.1.1.13), encoded by MTR.
- ATP + protamine => ADP + O-phosphoprotamine in the cytosol. HMR_9579 (EC 2.7.11.1), encoded by (RAF1 and BRAF) or (STK3 and STK4) or (TRPM6 and TRPM7) or (CSNK2A2 and CSNK2A1) or TAOK3 or RPS6KA2 or MAPKAPK2 or AURKB or PAK3 or TSSK2 or SMG1 or TLK1 or ENSPCIG00000002539 or ENSPCIG00000002737 or ENSPCIG00000002846 or PSKH2 or MYLK4 or DAPK1 or PRKAR2B or DSTYK or NUAK2 or LOC110197383 or BUB1 or TNIK or ERN1 or ENSPCIG00000005802 or WEE1 or ULK1 or ENSPCIG00000006133 or ULK3 or CDC42BPA or AKT3 or PRKAR1A or LOC110216013 or NEK3 or NEK5 or RPS6KA3 or ENSPCIG00000007834 or STK31 or RPS6KA4 or NEK9 or NEK11 or SBK1 or ENSPCIG00000009414 or VRK3 or PINK1 or SPEG or LRRK1 or STK16 or MARK4 or MARK1 or PAK4 or STK17B or LRRK2 or BCR or EIF2AK2 or RIPK4 or ENSPCIG00000011236 or MARK3 or CDC42BPB or MOS or RIOK2 or GAK or RIOK1 or PIM1 or RPS6KA1 or TLK2 or ENSPCIG00000013077 or MKNK2 or MAP4K4 or VRK1 or SRPK2 or STK10 or PRKAR1B or DCLK1 or RIOK3 or ENSPCIG00000014044 or MAST1 or ULK2 or CDC7 or HUNK or STK26 or SGK2 or ULK4 or MELK or TAOK1 or CDC42BPG or CSNK1E or PASK or MARK2 or STK36 or EIF2AK3 or IRAK1 or SRPK3 or STK17A or LIMK1 or PKMYT1 or MINK1 or DCLK2 or MAPKAPK5 or MAP4K2 or MAST4 or SNRK or PRKCSH or NEK8 or AKT1 or RPS6KA6 or ROCK2 or NEK4 or PAK2 or WHR1 or CIT or ENSPCIG00000019051 or STK35 or ENSPCIG00000019245 or STK32C or CSNK1A1 or STK32A or OXSR1 or NEK6 or PRKDC or AKT2 or MAP4K1 or RPS6KA5 or SRPK1 or STK38 or WNK4 or UHMK1 or RPS6KB1 or IRAK2 or RIPK1 or PRKAR2A or TSSK3 or MAP4K3 or DMPK or HIPK1 or HIPK2 or MAPKAPK3 or BUB1B or PRP4K or CHEK1 or SIK3 or NEK1 or WNK3 or STK32B or SLK or WNK2 or TAOK2 or EIF2AK4 or DAPK3 or LATS1 or BMP2K or STK24 or LIMK2 or HIPK3 or PIM3 or ILK or TAF1 or ERN2 or SGK3 or ENSPCIG00000026932 or PAK5 or ROCK1 or MAST3 or CASK or AURKA or BRSK2 or WNK1 or MAST2 or SIK2 or PIM2 or PIK3R4 or RIPK2 or PSKH1 or CSNK1D or STK39 or ENSPCIG00000028714 or ARAF or CHEK2 or MASTL or MYO3A or ENSPCIG00000029457 or LMTK1 or MAP3K21 or MAP4K5 or RPS6KC1 or VRK2 or EIF2AK1 or CSNK1G2 or IRAK3 or CSNK1G1 or ENSPCIG00000031061 or NUAK1 or MYO3B or ENSPCIG00000031577 or ENSPCIG00000032191 or ENSPCIG00000032614 or ENSPCIG00000032961 or PAK6 or ENSPCIG00000033835 or RPS6KB2 or ENSPCIG00000034364 or LOC110208905 or NEK7 or ENSPCIG00000036450 or IRAK4 or ENSPCIG00000036837 or ENSPCIG00000036873.
- ATP + 2 D-alanine => ADP + H+ + Pi + D-alanyl-D-alanine in the cytosol. Formation of Alanylalanine (EC 6.3.2.4), no gene assigned.
- 2 GSH + insulin-(SS) => GSSG + Insulin-(SH)2 in the cytosol. HMR_9806 (EC 5.3.4.1), encoded by TMX3 or PDIA2 or PDIA5 or PDIA4 or PDIA3 or PDIA6 or P4HB.
- 2 [phosphorylase B] + 4 ATP => [phosphorylase A] + 4 ADP in the cytosol. HMR_9488 (EC 2.7.11.19), encoded by (PHKA1 and PHKB and PHKG1) or CALM3 or PHKG2 or PHKA2 or CALM1 or CALM2 or ENSPCIG00000026924.
- [phosphorylase A] + 4 H2O => 2 [phosphorylase B] + 4 H+ + 4 Pi in the cytosol. HMR_9489 (EC 3.1.3.17), no gene assigned.
- [myosin light chain] + ATP => [myosin light chain]-phosphate + ADP in the cytosol. HMR_9493 (EC 2.7.11.18), encoded by MYLK4 or MYLK or MYLK2 or OBSL1 or MYLK3.
- [myosin light chain]-phosphate + H2O => [myosin light chain] + H+ + Pi in the cytosol. HMR_9494 (EC 3.1.3.53), no gene assigned.
- [pyruvate dehydrogenase (acetyl transferring)]-phosphate + H2O => [pyruvate dehydrogenase (acetyl transferring)] + Pi in the cytosol. HMR_9516 (EC 3.1.3.43), encoded by PDP2 or PDP1.
- [pyruvate dehydrogenase (acetyl transferring)] + ATP => [pyruvate dehydrogenase (acetyl transferring)]-phosphate + ADP + H+ in the cytosol. HMR_9517 (EC 2.7.11.2), encoded by PDK1 or PDK3 or PDK2 or PDK4.
- H2O + oxidized dithiothreitol + vitamin K => dithiothreitol + vitamin K epoxide in the cytosol. HMR_9539 (EC 1.1.4.1), encoded by VKORC1.
- dithiothreitol + selenocysteine => alanine + H+ + oxidized dithiothreitol + selenide in the cytosol. HMR_9540 (EC 4.4.1.16), encoded by SCLY.